Organism: Schumannella soli. Proteins placed by automatic annotation (unreviewed entries).

Member: purine-nucleoside phosphorylase (EC 2.4.2.1). Genes: FJ657_00705 (A0A506Y6W9)
  a purine 2'-deoxy-D-ribonucleoside + phosphate = a purine nucleobase + 2-deoxy-alpha-D-ribose 1-phosphate [RHEA:36431]

Pathway: purine nucleoside salvage (purine metabolism) in Schumannella soli.
